Ribosome 50S subunit in Candidatus Thorarchaeota archaeon bin8

Genome GCA_020355105.1 (Asgardarchaeota); 18 of 33 orthologous groups present.

- RplA, Ribosomal protein L1 (COG0081): JSW05_10645 (UCH04026.1, 188 aa)
- RplB, Ribosomal protein L2 (COG0090): JSW05_10360 (UCH03976.1, 239 aa)
- RplC, Ribosomal protein L3 (COG0087): JSW05_10375 (UCH03979.1, 335 aa)
- RplD, Ribosomal protein L4 (COG0088): JSW05_10370 (UCH03978.1, 262 aa)
- RplE, Ribosomal protein L5 (COG0094): JSW05_12675 (UCH04402.1, 192 aa)
- RplF, Ribosomal protein L6P/L9E (COG0097): JSW05_12660 (UCH04399.1, 187 aa)
- RplJ, Ribosomal protein L10 (COG0244): JSW05_10640 (UCH04025.1, 341 aa)
- RplK, Ribosomal protein L11 (COG0080): JSW05_12520 (UCH06007.1, 157 aa)
- RplM, Ribosomal protein L13 (COG0102): JSW05_13325 (UCH06021.1, 145 aa)
- RplN, Ribosomal protein L14 (COG0093): JSW05_12690 (UCH06010.1, 128 aa)
- RplO, Ribosomal protein L15 (COG0200): JSW05_12625 (UCH04393.1, 148 aa)
- RplP, Ribosomal protein L16/L10AE (COG0197): JSW05_08710 (UCH03667.1, 179 aa)
- RplR, Ribosomal protein L18 (COG0256): JSW05_12645 (UCH04396.1, 257 aa)
- RplV, Ribosomal protein L22 (COG0091): JSW05_12715 (UCH04409.1, 153 aa)
- RplW, Ribosomal protein L23 (COG0089): JSW05_10365 (UCH03977.1, 86 aa)
- RplX, Ribosomal protein L24 (COG0198): JSW05_12685 (UCH04404.1, 128 aa)
- RpmC, Ribosomal protein L29 (COG0255): JSW05_12705 (UCH04407.1, 70 aa)
- RpmD, Ribosomal protein L30/L7E (COG1841): JSW05_12635 (UCH04394.1, 160 aa)
Not found in this genome: RplI (COG0359), RplL (COG0222), RplQ (COG0203), RplS (COG0335), RplT (COG0292), RplU (COG0261), RplY (COG1825), RpmA (COG0211), RpmB (COG0227), RpmE (COG0254), RpmF (COG0333), RpmG (COG0267), RpmH (COG0230), RpmI (COG0291), RpmJ (COG0257)
